Clusters of the STRING functional association network
Organism: Eremothecium gossypii ATCC 10895
Each line gives the genes, then the name.

AGOS_AGR309C, AGOS_AGR093W, AGOS_AGR046C, APM3, AGOS_AFR370C, AGOS_AFR200W, AGOS_AFR124W, IRS4, APL5, AGOS_AFL225W, END3, AGOS_AER359W, AGOS_AER243W, AGOS_AER155C, AGOS_AEL147W, AGOS_AEL209W, AGOS_ADR342C, APL6, AGOS_ADR315W, AGOS_ADR064C, PAN1, AGOS_ADL017C, AGOS_ADL217W, AGOS_ADL302W, AGOS_ACL061C, AGOS_ACL157C, AGOS_ABR149W, AGOS_ABR047W, APS3 -> Clathrin-coated vesicle membrane, and EH domain
AGOS_AGR309C, AGOS_AGR046C, APM3, AGOS_AFR370C, AGOS_AFR200W, AGOS_AFR124W, APL5, END3, AGOS_AER359W, AGOS_AEL147W, AGOS_AEL209W, AGOS_ADR342C, APL6, AGOS_ADR315W, AGOS_ADR064C, PAN1, AGOS_ADL017C, AGOS_ADL217W, AGOS_ADL302W, AGOS_ACL061C, AGOS_ACL157C, AGOS_ABR149W, AGOS_ABR047W, APS3 -> Clathrin-coated vesicle membrane, and EH domain
AGOS_AGR309C, AGOS_AGR046C, APM3, AGOS_AFR370C, AGOS_AFR200W, AGOS_AFR124W, APL5, AGOS_AER359W, AGOS_ADR342C, APL6, AGOS_ADR315W, AGOS_ADR064C, AGOS_ADL017C, AGOS_ADL302W, AGOS_ACL157C, AGOS_ABR047W, APS3 -> Clathrin-coated vesicle membrane
AGOS_AGR309C, AGOS_AFR370C, AGOS_AFR200W, AGOS_AFR124W, AGOS_AER359W, AGOS_ADR342C, AGOS_ADR315W, AGOS_ADR064C, AGOS_ADL017C, AGOS_ADL302W, AGOS_ACL157C, AGOS_ABR047W -> Clathrin vesicle coat
AGOS_AGR309C, AGOS_AFR370C, AGOS_AER359W, AGOS_ADR342C, AGOS_ADR315W, AGOS_ADL302W, AGOS_ACL157C -> Clathrin coat of coated pit
AGOS_AFR200W, AGOS_AFR124W, AGOS_ADR064C, AGOS_ADL017C, AGOS_ABR047W -> AP-1 adaptor complex
END3, AGOS_AEL147W, AGOS_AEL209W, PAN1, AGOS_ACL061C, AGOS_ABR149W -> EH domain, and ENTH domain
AGOS_AFR373W, MDV1, FIS1, AGOS_ACR164C, AGOS_AAL174C -> Mitochondrial fission, and Mitochondrial fusion
AGOS_AGR318C, ATG26, AGOS_AFR411C, AGOS_AFR143C, VPS10, AGOS_AEL090C, AGOS_AEL107W, AGOS_AEL178C, AGOS_AEL320W, SNX3, AGOS_ADR211W, SNX41, ATG20, MRL1, SNX4, AGOS_ACR057C, MVP1, AGOS_AAR091W -> Retromer complex, and PX domain superfamily
ATG26, AGOS_AFR411C, AGOS_AFR143C, AGOS_AEL107W, AGOS_AEL178C, SNX3, AGOS_ADR211W, SNX41, ATG20, SNX4, AGOS_ACR057C, MVP1 -> Retromer complex, and Cytoplasmic side of endosome membrane
AGOS_AFR411C, AGOS_AFR143C, AGOS_AEL107W, AGOS_AEL178C, AGOS_ADR211W -> Retromer complex
AGOS_AGR318C, VPS10, AGOS_AEL090C, MRL1, AGOS_AAR091W -> Mixed, incl. Glycosyl hydrolases family 16, and Synthesis of IP2, IP, and Ins in the cytosol
AGOS_AFR709C, AGOS_AEL017W, AGOS_ADL084W, AGOS_ACR083C, AGOS_ACL055W -> ArfGAP domain superfamily, and Actin cortical patch localization
AGOS_AGR385C, AGOS_AGR356W, AGOS_AGR341C, AGOS_AGL096W, AGOS_AGL113C, AGOS_AGL282W, AGOS_AFR666C, AGOS_AFR607C, AGOS_AFR087W, ATG3, ATG16, AGOS_AFL228W, AGOS_AER447C, AGOS_AER434C, AGOS_AER411W, CIS1, ATG8, EFR3, ATG7, AGOS_AER225W, AGOS_AER189W, AGOS_AER188C, AGOS_AER148W, ATG23, ATG17, AGOS_AER049W, AGOS_AER029C, ATG27, ATG13, AGOS_AEL287C, AGOS_ADR074C, ATG9, AGOS_ADL002C, AGOS_ADL033W, HSV2, AGOS_ADL195C, AGOS_ADL208W, AGOS_ADL246W, AGOS_ADL300W, AGOS_ADL316C, ATG14, AGOS_ACR154W, ATG5, AGOS_ACR125W, AGOS_ACR024W, ATG1, ATG10, YPP1, AGOS_ACL163W, ATG21, AGOS_ABR152C, AGOS_ABL008C, AGOS_ABL035C, ATG4, ATG2, ATG12, ATG29, ATG18 -> Phagophore assembly site, and Inositol phosphate metabolism
AGOS_AGR356W, AGOS_AGR341C, AGOS_AGL096W, AGOS_AGL282W, AGOS_AFR666C, AGOS_AFR607C, AGOS_AFR087W, AGOS_AFL228W, AGOS_AER447C, AGOS_AER434C, AGOS_AER411W, EFR3, AGOS_AER225W, AGOS_AER189W, AGOS_AER188C, AGOS_AER148W, AGOS_AER049W, AGOS_AEL287C, AGOS_ADL002C, AGOS_ADL033W, AGOS_ADL195C, AGOS_ADL208W, AGOS_ADL246W, AGOS_ADL300W, AGOS_ACR125W, AGOS_ACR024W, YPP1, AGOS_ACL163W, AGOS_ABR152C -> Mixed, incl. Inositol phosphate metabolism, and Oxysterol-binding protein
AGOS_AGR341C, AGOS_AGL096W, AGOS_AFR666C, AGOS_AFR607C, AGOS_AFR087W, AGOS_AFL228W, AGOS_AER447C, AGOS_AER434C, AGOS_AER188C, AGOS_AER049W, AGOS_ADL002C, AGOS_ADL033W, AGOS_ADL195C, AGOS_ADL246W, AGOS_ACR024W, AGOS_ACL163W, AGOS_ABR152C -> Inositol phosphate metabolism, and Regulation of lipid kinase activity
AGOS_AGR341C, AGOS_AGL096W, AGOS_AFR607C, AGOS_AFR087W, AGOS_AFL228W, AGOS_AER447C, AGOS_ADL002C, AGOS_ADL033W, AGOS_ACR024W, AGOS_ABR152C -> Inositol phosphate metabolism
AGOS_AGL096W, AGOS_AFR087W, AGOS_AER447C, AGOS_ADL033W, AGOS_ACR024W -> Synthesis of PIPs at the ER membrane, and Phosphatidylinositol-4-phosphate 5-Kinase
AGOS_AGR317C, AGOS_AGR029W, AGOS_AGL176W, AGOS_AFR711C, AGOS_AFR638C, AGOS_AFR417W, AGOS_AFR083W, AGOS_AFR056W, AGOS_AFL220C, AGOS_AER278W, AGOS_AER252C, AGOS_AER191W, RPB5, AGOS_AEL213W, AGOS_AEL279C, RPC82, AGOS_ADR377W, AGOS_ADR374C, AGOS_ADR070W, AGOS_ADR031C, AGOS_ADL219C, AGOS_ADL275C, AGOS_ACR243W, RPB10, AGOS_ACR111C, AGOS_ACR049W, AGOS_ABL027W, RPA2 -> RNA polymerase, and TFIIIC-class transcription factor complex binding
AGOS_AGR317C, AGOS_AGR029W, AGOS_AFR711C, AGOS_AFR083W, AGOS_AFR056W, AGOS_AFL220C, AGOS_AER252C, AGOS_AER191W, RPB5, AGOS_AEL213W, RPC82, AGOS_ADR070W, AGOS_ADR031C, AGOS_ADL219C, AGOS_ADL275C, RPB10, AGOS_ACR111C, AGOS_ACR049W -> RNA polymerase III complex
AGOS_AGR356W, AGOS_AGL282W, AGOS_AER225W, AGOS_AEL287C, AGOS_ACR125W -> Oxysterol-binding protein
AGOS_AGR317C, AGOS_AGR029W, AGOS_AFL220C, AGOS_AER252C, AGOS_AER191W, RPB5, AGOS_ADR031C, AGOS_ADL275C, RPB10, AGOS_ACR111C, AGOS_ACR049W -> RNA polymerase III complex
AGOS_AGR385C, AGOS_AGL113C, ATG3, ATG16, CIS1, ATG8, ATG7, ATG23, ATG17, AGOS_AER029C, ATG27, ATG13, AGOS_ADR074C, ATG9, HSV2, AGOS_ADL316C, ATG14, AGOS_ACR154W, ATG5, ATG1, ATG21, AGOS_ABL008C, AGOS_ABL035C, ATG4, ATG2, ATG12, ATG29, ATG18 -> Phagophore assembly site, and Cvt complex
AGOS_AGL113C, ATG3, ATG16, CIS1, ATG8, ATG7, ATG17, ATG13, AGOS_ADR074C, ATG9, AGOS_ADL316C, ATG14, AGOS_ACR154W, ATG5, ATG1, ATG21, AGOS_ABL008C, ATG4, ATG2, ATG12, ATG29, ATG18 -> Phagophore assembly site
ATG3, ATG16, CIS1, ATG8, ATG7, ATG17, ATG13, ATG9, ATG5, ATG1, ATG21, ATG4, ATG2, ATG12, ATG29, ATG18 -> Late nucleophagy, and Ubiquitin-like autophagy protein Apg12
ATG3, ATG16, ATG8, ATG7, ATG9, ATG5, ATG21, ATG4, ATG2, ATG12, ATG18 -> C-terminal protein lipidation, and Autophagosome
ATG3, ATG16, ATG7, ATG5, ATG12 -> C-terminal protein lipidation
AGOS_AGR317C, AGOS_AER191W, AGOS_ADL275C, AGOS_ACR111C, AGOS_ACR049W -> RNA polymerase III activity
CIS1, ATG17, ATG13, ATG1, ATG29 -> Atg1/ULK1 kinase complex
AGOS_AGL113C, AGOS_ADR074C, AGOS_ADL316C, ATG14, AGOS_ACR154W, AGOS_ABL008C -> Phosphatidylinositol 3-kinase complex, class III, type I, and SNARE complex assembly
AGOS_AFR315C, AGOS_AFR054W, AGOS_AFL149C, AGOS_AEL203W, AGOS_ADR378W, AGOS_ADR251W, AGOS_ADR009W, AGOS_ABL039C, AGOS_AAL087C, AGOS_AAL118C, AGOS_AAL165W -> Mixed, incl. Post-chaperonin tubulin folding pathway, and Cell motility
AGOS_AFR054W, AGOS_ADR378W, AGOS_ADR251W, AGOS_ADR009W, AGOS_AAL118C -> Post-chaperonin tubulin folding pathway
BRO1, AGOS_AGR014W, AGOS_AGL002C, AGOS_AGL189C, AGOS_AGL318W, AGOS_AFR691W, AGOS_AFR664W, SNF7, RIM101, RIM8, AGOS_AFR068C, VPS27, RIM20, AGOS_AER212W, AGOS_AER092W, AGOS_AEL027W, AGOS_AEL183C, RIM21, AGOS_AEL219W, AGOS_AEL265W, RIM13, RIM9, AGOS_ADR116C, AGOS_ADR043W, AGOS_ADL361C, AGOS_ACL128C, AGOS_ABR049C, AGOS_ABR002C, HSE1, AGOS_AAR081C, AGOS_AAL006C -> ESCRT complex, and Response to pH
AGOS_AGR014W, AGOS_AGL002C, AGOS_AGL189C, AGOS_AGL318W, AGOS_AFR691W, AGOS_AFR664W, SNF7, AGOS_AFR068C, VPS27, AGOS_AER092W, AGOS_AEL183C, AGOS_AEL265W, AGOS_ADR116C, AGOS_ADR043W, AGOS_ACL128C, AGOS_ABR049C, AGOS_ABR002C, HSE1, AGOS_AAL006C -> ESCRT complex
AGOS_AGR014W, AGOS_AGL002C, AGOS_AGL189C, AGOS_AGL318W, SNF7, VPS27, AGOS_AER092W, AGOS_AEL183C, AGOS_ADR043W, AGOS_ACL128C, AGOS_ABR049C, HSE1, AGOS_AAL006C -> ESCRT complex
AGOS_AGR014W, AGOS_AGL002C, AGOS_AGL318W, SNF7, AGOS_AER092W, AGOS_AEL183C, AGOS_ABR049C -> ATP export
AGOS_AFR691W, AGOS_AFR068C, AGOS_AEL265W, AGOS_ADR116C, AGOS_ABR002C -> Snf7, and Membrane fission
AGOS_AGR029W, AGOS_AER252C, RPB5, AGOS_ADR031C, RPB10 -> RNA polymerase III complex
RIM101, RIM8, RIM20, RIM21, RIM13, RIM9 -> Mixed, incl. Response to alkaline pH, and BRO1 domain
AGOS_AFR660W, CSR1, SFH5, AGOS_ACR018C, SEC14, AGOS_ABL198C -> CRAL/TRIO, N-terminal domain
